Histidine metabolism in Burkholderia glumae (strain BGR1)
Subsystem of Path2Models BMID000000141058, a genome-scale metabolic model of Burkholderia glumae (strain BGR1). It holds 20 reactions and 43 genes.
The model assigns no subsystems; reactions are grouped by the KEGG pathway of their KEGG reaction, so a group may be only a fragment of its pathway. Arrows are two-way because the pipeline did not curate directions.

1. 4-imidazolone-5-propanoate:oxygen oxidoreductase, EC 1.14.13.-, 1.17.3.2
   H2O + dioxygen + 4-Imidazolone-5-propanoate <=> hydrogen peroxide + hydantoin-5-propionate  (intracellular)
   Genes: bglu_2g02810

2. 4-imidazolone-5-propanoate amidohydrolase, EC 3.5.2.7
   H(+) + H2O + 4-Imidazolone-5-propanoate <=> H(+) + N-formimidoyl-L-glutamate(1-)  (intracellular)
   Genes: bglu_1g25170 or MetaCyc_GJI5_2559_MONOMER

3. N-Formimino-L-glutamate iminohydrolase, EC 3.5.3.13
   H2O + N-formimidoyl-L-glutamate(1-) <=> N-formyl-L-glutamate(2-) + NH4(+)  (intracellular)
   Genes: bglu_1g25160 or MetaCyc_GJI5_2558_MONOMER

4. N-Formyl-L-glutamate amidohydrolase, EC 3.5.1.68
   formate + L-glutamate <=> N-formyl-L-glutamate(2-) + H2O  (intracellular)
   Genes: bglu_1g25150 or MetaCyc_GJI5_2557_MONOMER

5. L-histidine ammonia-lyase (urocanate-forming), EC 4.3.1.3
   NH4(+) + trans-urocanate <=> L-histidine zwitterion  (intracellular)
   Genes: bglu_1g18020 or bglu_1g25210 or MetaCyc_GJI5_1837_MONOMER or MetaCyc_GJI5_2563_MONOMER

6. L-histidinal:NAD+ oxidoreductase, EC 1.1.1.23
   H2O + L-histidinal + NAD(+) <=> 2 H(+) + NADH(2-) + L-histidine zwitterion  (intracellular)
   Genes: bglu_1g03310 or MetaCyc_GJI5_342_MONOMER

7. Imidazole acetaldehyde:NAD+ oxidoreductase, EC 1.2.1.3
   2 H(+) + NADH(2-) + imidazole-4-acetate <=> imidazole-4-acetaldehyde + H2O + NAD(+)  (intracellular)
   Genes: bglu_1g00950 or bglu_1g27880 or bglu_2g04240 or bglu_2g09460 or bglu_2g18750 or MetaCyc_GJI5_2567_MONOMER or MetaCyc_GJI5_3411_MONOMER

8. L-Histidinol:NAD+ oxidoreductase, EC 1.1.1.23
   H(+) + NADH(2-) + L-histidinal <=> L-histidinol(1+) + NAD(+)  (intracellular)
   Genes: bglu_1g03310 or MetaCyc_GJI5_342_MONOMER

9. L-Histidinol-phosphate phosphohydrolase, EC 3.1.3.15
   L-histidinol(1+) + phosphate <=> L-histidinol phosphate(1-) + H2O  (intracellular)
   Genes: MetaCyc_GJI5_344_MONOMER

10. 5-Amino-2-oxopentanoate:2-oxoglutarate aminotransferase, EC 2.6.1.9
   3-(imidazol-4-yl)-2-oxopropyl phosphate(2-) + L-glutamate <=> L-histidinol phosphate(1-) + 2-oxoglutarate  (intracellular)
   Genes: bglu_1g03320 or bglu_1g31350 or MetaCyc_GJI5_343_MONOMER or MetaCyc_GJI5_3186_MONOMER

11. R00270
   H(+) + H2O + 4-oxoglutaramate <=> H(+) + NH4(+) + 2-oxoglutarate  (intracellular)

12. N-Formimino-L-glutamate formiminohydrolase, EC 3.5.3.8
   H2O + N-formimidoyl-L-glutamate(1-) <=> formamide + L-glutamate  (intracellular)
   Genes: MetaCyc_GJI5_3912_MONOMER

13. R04558, EC 2.4.2.-, 4.1.3.-
   H(+) + D-erythro-1-(imidazol-4-yl)glycerol 3-phosphate(2-) + 5-amino-1-(5-phospho-D-ribosyl)imidazole-4-carboxamide(2-) + L-glutamate <=> 5-[(5-phospho-1-deoxy-D-ribulos-1-ylimino)methylamino]-1-(5-phospho-D-ribosyl)imidazole-4-carboxamide + L-glutamine zwitterion  (intracellular)
   Genes: bglu_1g03370 or bglu_1g03350 or MetaCyc_GJI5_346_MONOMER or MetaCyc_GJI5_348_MONOMER

14. N-(5'-Phospho-D-ribosylformimino)-5-amino-1- (5''-phospho-D-ribosyl)-4-imidazolecarboxamide ketol-isomerase, EC 5.3.1.16
   1-(5-phospho-D-ribosyl)-5-[(5-phospho-D-ribosylamino)methylideneamino]imidazole-4-carboxamide(4-) <=> 5-[(5-phospho-1-deoxy-D-ribulos-1-ylimino)methylamino]-1-(5-phospho-D-ribosyl)imidazole-4-carboxamide  (intracellular)
   Genes: bglu_1g03360 or MetaCyc_GJI5_347_MONOMER

15. 4,5-Dihydro-4-oxo-5-imidazolepropanoate hydro-lyase, EC 4.2.1.49
   H(+) + 4-Imidazolone-5-propanoate <=> H(+) + H2O + trans-urocanate  (intracellular)
   Genes: bglu_1g25190 or MetaCyc_GJI5_2561_MONOMER

16. 1-(5-phospho-D-ribosyl)-ATP:diphosphate phospho-alpha-D-ribosyl-transferase, EC 2.4.2.17
   ATP + 5-phosphoribosyl diphosphate <=> diphosphate(3-) + 1-(5-phospho-D-ribosyl)-ATP  (intracellular)
   Genes: bglu_1g03300 or bglu_1g14600 or MetaCyc_GJI5_341_MONOMER or MetaCyc_GJI5_1496_MONOMER

17. Phosphoribosyl-ATP pyrophosphohydrolase, EC 3.6.1.31
   H(+) + diphosphate(3-) + 1-(5-phosphoribosyl)-5'-AMP <=> 1-(5-phospho-D-ribosyl)-ATP + H2O  (intracellular)
   Genes: bglu_1g03390 or MetaCyc_GJI5_350_MONOMER

18. D-erythro-1-(Imidazol-4-yl)glycerol 3-phosphate hydro-lyase, EC 4.2.1.19
   3-(imidazol-4-yl)-2-oxopropyl phosphate(2-) + H2O <=> D-erythro-1-(imidazol-4-yl)glycerol 3-phosphate(2-)  (intracellular)
   Genes: bglu_1g03330 or MetaCyc_GJI5_344_MONOMER

19. 1-(5-phospho-D-ribosyl)-AMP 1,6-hydrolase, EC 3.5.4.19
   1-(5-phospho-D-ribosyl)-5-[(5-phospho-D-ribosylamino)methylideneamino]imidazole-4-carboxamide(4-) <=> 1-(5-phosphoribosyl)-5'-AMP + H2O  (intracellular)
   Genes: bglu_1g03380 or MetaCyc_GJI5_349_MONOMER

20. R04282
   H(+) + H2O + 4-Imidazolone-5-propanoate <=> H(+) + formyl-isoglutamine  (intracellular)

Genes: bglu_2g02810, bglu_1g25160, MetaCyc_GJI5_2558_MONOMER, bglu_1g25150, MetaCyc_GJI5_2557_MONOMER, bglu_1g25170, MetaCyc_GJI5_2559_MONOMER, bglu_1g25190, MetaCyc_GJI5_2561_MONOMER, bglu_1g18020, bglu_1g25210, MetaCyc_GJI5_1837_MONOMER, MetaCyc_GJI5_2563_MONOMER, bglu_1g00950, bglu_1g27880, bglu_2g04240, bglu_2g09460, bglu_2g18750, MetaCyc_GJI5_2567_MONOMER, MetaCyc_GJI5_3411_MONOMER, bglu_1g03300, bglu_1g14600, MetaCyc_GJI5_341_MONOMER, MetaCyc_GJI5_1496_MONOMER, bglu_1g03310, MetaCyc_GJI5_342_MONOMER, bglu_1g03320, bglu_1g31350, MetaCyc_GJI5_343_MONOMER, MetaCyc_GJI5_3186_MONOMER, bglu_1g03330, MetaCyc_GJI5_344_MONOMER, bglu_1g03360, MetaCyc_GJI5_347_MONOMER, bglu_1g03380, MetaCyc_GJI5_349_MONOMER, bglu_1g03390, MetaCyc_GJI5_350_MONOMER, bglu_1g03370, bglu_1g03350, MetaCyc_GJI5_346_MONOMER, MetaCyc_GJI5_348_MONOMER, MetaCyc_GJI5_3912_MONOMER